Pathway: Carbon fixation in photosynthetic organisms - Ensifer sp. PDNC004
KEGG pathway enp00710
Organism: Ensifer sp. PDNC004 (Prokaryotes > Bacteria > Alphaproteobacteria > Ensifer)
Projected from a reference pathway through KEGG orthologs, so not all of it need apply to this organism.
Class: Metabolism > Energy metabolism

[CAM (Crassulacean acid metabolism), light (module M00169, complete in this genome)]
(1) (S)-Malate <=> Pyruvate + CO2. (S)-Malate + NADP+ <=> Pyruvate + CO2 + NADPH + H+ (R00216, EC 1.1.1.40). Catalysed by malate dehydrogenase (oxaloacetate-decarboxylating)(NADP+): JVX98_11810, JVX98_20390.
(2) Pyruvate => Phosphoenolpyruvate. ATP + Pyruvate + Orthophosphate <=> AMP + Phosphoenolpyruvate + Diphosphate (R00206, EC 2.7.9.1). Catalysed by pyruvate, orthophosphate dikinase: JVX98_17580.

[Reductive pentose phosphate cycle (Calvin cycle) (module M00165, partly present)]
(1) CO2 + D-Ribulose 1,5-bisphosphate => 3-Phospho-D-glycerate. Reaction R00024. No gene is listed for this step.
(2) 3-Phospho-D-glycerate => 3-Phospho-D-glyceroyl phosphate. ATP + 3-Phospho-D-glycerate <=> ADP + 3-Phospho-D-glyceroyl phosphate (R01512, EC 2.7.2.3). Catalysed by phosphoglycerate kinase: JVX98_25370.
(3) 3-Phospho-D-glyceroyl phosphate => D-Glyceraldehyde 3-phosphate. D-Glyceraldehyde 3-phosphate + Orthophosphate + NAD+ <=> 3-Phospho-D-glyceroyl phosphate + NADH + H+ (R01061, EC 1.2.1.12). Catalysed by glyceraldehyde 3-phosphate dehydrogenase (phosphorylating): gap (JVX98_25380).
(4) D-Glyceraldehyde 3-phosphate <=> Glycerone phosphate (R01015, EC 5.3.1.1). Catalysed by triosephosphate isomerase (TIM): JVX98_14630.
(5) D-Glyceraldehyde 3-phosphate + Glycerone phosphate => D-Fructose 1,6-bisphosphate. D-Fructose 1,6-bisphosphate <=> Glycerone phosphate + D-Glyceraldehyde 3-phosphate (R01068, EC 4.1.2.13). Catalysed by fructose-bisphosphate aldolase, class I: JVX98_25365; fructose-bisphosphate aldolase, class II: JVX98_01390.
(6) D-Fructose 1,6-bisphosphate => D-Fructose 6-phosphate. Reaction R00762. No gene is listed for this step.
(7) D-Fructose 6-phosphate + D-Glyceraldehyde 3-phosphate <=> D-Erythrose 4-phosphate + D-Xylulose 5-phosphate (R01067, EC 2.2.1.1). Catalysed by transketolase: tkt (JVX98_25385), JVX98_31545, JVX98_31550.
(8) D-Erythrose 4-phosphate + Glycerone phosphate => Sedoheptulose 1,7-bisphosphate. Sedoheptulose 1,7-bisphosphate <=> Glycerone phosphate + D-Erythrose 4-phosphate (R01829, EC 4.1.2.13). Catalysed by fructose-bisphosphate aldolase, class I: JVX98_25365; fructose-bisphosphate aldolase, class II: JVX98_01390.
(9) From the product of step 7: D-Erythrose 4-phosphate + D-Fructose 6-phosphate => Sedoheptulose 7-phosphate + D-Glyceraldehyde 3-phosphate. Sedoheptulose 7-phosphate + D-Glyceraldehyde 3-phosphate <=> D-Erythrose 4-phosphate + D-Fructose 6-phosphate (R08575, EC 2.2.1.2). Catalysed by transaldolase: fsa (JVX98_23835).
(10) From the product of step 8: Sedoheptulose 1,7-bisphosphate => Sedoheptulose 7-phosphate. Reaction R01845. No gene is listed for this step.
(11) Sedoheptulose 7-phosphate + D-Glyceraldehyde 3-phosphate <=> D-Ribose 5-phosphate + D-Xylulose 5-phosphate (R01641, EC 2.2.1.1). Catalysed by transketolase: tkt, JVX98_31545, JVX98_31550.
(12) D-Ribose 5-phosphate <=> D-Ribulose 5-phosphate (R01056, EC 5.3.1.6). Catalysed by ribose 5-phosphate isomerase A: rpiA (JVX98_11690).
(13) From the product of step 11: D-Xylulose 5-phosphate => D-Ribulose 5-phosphate. D-Ribulose 5-phosphate <=> D-Xylulose 5-phosphate (R01529, EC 5.1.3.1). Catalysed by ribulose-phosphate 3-epimerase: JVX98_12185.
(14) D-Ribulose 5-phosphate => D-Ribulose 1,5-bisphosphate. Reaction R01523. No gene is listed for this step.

[Further reactions]
- Oxaloacetate => (S)-Malate. (S)-Malate + NAD+ <=> Oxaloacetate + NADH + H+ (R00342, EC 1.1.1.37). Catalysed by malate dehydrogenase: mdh (JVX98_23740).
- Oxaloacetate => Phosphoenolpyruvate. ATP + Oxaloacetate <=> ADP + Phosphoenolpyruvate + CO2 (R00341, EC 4.1.1.49). Catalysed by phosphoenolpyruvate carboxykinase (ATP): JVX98_22305.

[Modules complete in this genome]
- CAM (Crassulacean acid metabolism), light (M00169)
